EMBL GEMs Roseivirga seohaensis SW 152: Lysine biosynthesis
Organism: Roseivirga seohaensis SW 152
3 reactions and 2 genes.
The model file names no subsystems; reactions are grouped by the subsystem or pathway that their identifiers have in BiGG, VMH, KEGG or MetaCyc, so a group may be only a fragment of its pathway.

- Acetyl-CoA + H2O + 2,3,4,5-Tetrahydrodipicolinate => CoA + N-Acetyl-L-2-amino-6-oxopimelate in the cytosol. L-2,3,4,5-tetrahydrodipicolinate N2-acetyltransferase (EC 2.3.1.89), encoded by WP_062302887.1.
- L-Glutamate + N-Acetyl-L-2-amino-6-oxopimelate <=> 2-Oxoglutarate + N6-Acetyl-LL-2,6-diaminoheptanedioate in the cytosol. E N-acetyl-L,L-diaminopimelate aminotransferase (EC 2.6.1.-), encoded by WP_053224061.1.
- H2O + N6-Acetyl-LL-2,6-diaminoheptanedioate <=> LL-2,6-Diaminoheptanedioate + Acetate in the cytosol. N-acetyl-L,L-diaminopimelate deacetylase (EC 3.5.1.47), no gene assigned.

Genes: WP_053224061.1, WP_062302887.1